XMP biosynthesis via de novo pathway in Streptomyces jumonjinensis

Class: Purine metabolism. Proteins placed by automatic annotation (unreviewed entries).

Sub-pathway: XMP from IMP
Step 1 of 1: IMP dehydrogenase (EC 1.1.1.205). Genes: guaB (FF041_28455, A0A646KNU3)
  IMP + NAD(+) + H2O = XMP + NADH + H(+) [RHEA:11708]
